L-lysine degradation via saccharopine pathway in Aurantiacibacter gangjinensis

Class: Amino-acid degradation. Proteins placed by automatic annotation (unreviewed entries).

Sub-pathway: glutaryl-CoA from L-lysine
Step 6 of 6: dihydrolipoyllysine-residue succinyltransferase (EC 2.3.1.61). Genes: AAW01_00505 (A0A0G9MPE3)
  N(6)-[(R)-dihydrolipoyl]-L-lysyl-[protein] + succinyl-CoA = N(6)-[(R)-S(8)-succinyldihydrolipoyl]-L-lysyl-[protein] + CoA [RHEA:15213]
